Pathway: Phenylalanine metabolism - Geobacter benzoatilyticus
KEGG pathway gbz00360
Organism: Geobacter benzoatilyticus (Prokaryotes > Bacteria > Thermodesulfobacteriota > Geobacter)
Projected from a reference pathway through KEGG orthologs, so not all of it need apply to this organism.
Class: Metabolism > Amino acid metabolism

Reactions
- Phenylacetic acid => Phenylacetyl-CoA. ATP + Phenylacetic acid + CoA <=> AMP + Diphosphate + Phenylacetyl-CoA (R02539, EC 6.2.1.30). Catalysed by phenylacetate-CoA ligase: JZM60_10765, JZM60_13920, JZM60_13960.
- Phenylpyruvate <=> L-Phenylalanine. L-Phenylalanine + 2-Oxoglutarate <=> Phenylpyruvate + L-Glutamate (R00694, EC 2.6.1.1, 2.6.1.9). Catalysed by histidinol-phosphate aminotransferase: hisC (JZM60_07595); aspartate aminotransferase: JZM60_09290.
